L-proline biosynthesis in Asanoa ishikariensis

Class: Amino-acid biosynthesis. Proteins placed by automatic annotation (unreviewed entries).

Sub-pathway: L-glutamate 5-semialdehyde from L-glutamate
Step 1 of 2: glutamate 5-kinase (EC 2.7.2.11). Genes: proB (SAMN05421684_1006, A0A1H3LVZ8)
  L-glutamate + ATP = L-glutamyl 5-phosphate + ADP [RHEA:14877]
Step 2 of 2: glutamate-5-semialdehyde dehydrogenase (EC 1.2.1.41). Genes: proA (SAMN05421684_1007, A0A1H3LWX9)
  L-glutamate 5-semialdehyde + phosphate + NADP(+) = L-glutamyl 5-phosphate + NADPH + H(+) [RHEA:19541]

Sub-pathway: L-proline from L-glutamate 5-semialdehyde
Step 1 of 1: pyrroline-5-carboxylate reductase (EC 1.5.1.2). Genes: proC (SAMN05421684_2558, A0A1H3P3W4)
  L-proline + NADP(+) = (S)-1-pyrroline-5-carboxylate + NADPH + 2 H(+) [RHEA:14109]
  L-proline + NAD(+) = (S)-1-pyrroline-5-carboxylate + NADH + 2 H(+) [RHEA:14105]

Not placed at a step:
Other members. Genes: SAMN05421684_3432 (A0A1H3R4I0)
